Organism: Ananas comosus
Source: MapMan bin assignment (PLAZA 5.0)

Genes assigned to this bin (2):
- Aco003348
- Aco004802

MapMan bin: Protein biosynthesis > mRNA quality control > NMD Nonsense-Mediated Decay > co-effector protein (UPF3)
Identifier: 17.3.2.5
Parent bin: Protein biosynthesis > mRNA quality control > NMD Nonsense-Mediated Decay
